# Protein homeostasis > protein quality control > smallHsp holdase chaperone activities > class-C-VI protein

Organism: Saccharum spontaneum
Source: MapMan bin assignment (PLAZA 5.0)

Genes assigned to this bin (4):
- Sspon.07G0004790-4D
- Sspon.07G0004790-2B
- Sspon.07G0004790-3C
- Sspon.07G0004790-1A

Identifier: 19.1.8.6
Parent bin: Protein homeostasis > protein quality control > smallHsp holdase chaperone activities
